Folate biosynthesis - Corynebacterium riegelii
KEGG pathway crie00790
Organism: Corynebacterium riegelii (Prokaryotes > Bacteria > Actinomycetota > Corynebacterium)
Genes are placed on KEGG's reference pathway by orthology. The organism may not use every step.
Only part of this genome's gene assignments is listed here.
Class: Metabolism > Metabolism of cofactors and vitamins

## Tetrahydrofolate biosynthesis, GTP => THF (module M00126, complete in this genome)
Step 1: GTP => Formamidopyrimidine nucleoside triphosphate. GTP + H2O <=> Formamidopyrimidine nucleoside triphosphate (R00428, EC 3.5.4.16). Catalysed by GTP cyclohydrolase IA: AK829_11685.
Step 2: Formamidopyrimidine nucleoside triphosphate => 2,5-Diaminopyrimidine nucleoside triphosphate. Formamidopyrimidine nucleoside triphosphate + H2O <=> 2,5-Diaminopyrimidine nucleoside triphosphate + Formate (R05046, EC 3.5.4.16). Catalysed by GTP cyclohydrolase IA: AK829_11685.
Step 3: 2,5-Diaminopyrimidine nucleoside triphosphate <=> 2,5-Diamino-6-(5'-triphosphoryl-3',4'-trihydroxy-2'-oxopentyl)-amino-4-oxopyrimidine (R05048, EC 3.5.4.16). Catalysed by GTP cyclohydrolase IA: AK829_11685.
Step 4: 2,5-Diamino-6-(5'-triphosphoryl-3',4'-trihydroxy-2'-oxopentyl)-amino-4-oxopyrimidine => 7,8-Dihydroneopterin 3'-triphosphate. 7,8-Dihydroneopterin 3'-triphosphate + H2O <=> 2,5-Diamino-6-(5'-triphosphoryl-3',4'-trihydroxy-2'-oxopentyl)-amino-4-oxopyrimidine (R04639, EC 3.5.4.16). Catalysed by GTP cyclohydrolase IA: AK829_11685.
Step 5: 7,8-Dihydroneopterin 3'-triphosphate => Dihydroneopterin phosphate. Reaction R04638.
Step 6: Dihydroneopterin phosphate => 7,8-Dihydroneopterin. Reaction R04621.
- Alternative to steps 5-6: 7,8-Dihydroneopterin 3'-triphosphate => 7,8-Dihydroneopterin. 7,8-Dihydroneopterin 3'-triphosphate + 3 H2O <=> 7,8-Dihydroneopterin + 3 Orthophosphate (R04620, EC 3.1.3.1). Catalysed by alkaline phosphatase D: AK829_09285.
Step 7: 7,8-Dihydroneopterin => 6-(Hydroxymethyl)-7,8-dihydropterin. 7,8-Dihydroneopterin <=> Glycolaldehyde + 6-(Hydroxymethyl)-7,8-dihydropterin (R03504, EC 4.1.2.25). Catalysed by 7,8-dihydroneopterin aldolase/epimerase/oxygenase: AK829_11695.
Step 8: 6-(Hydroxymethyl)-7,8-dihydropterin => 6-Hydroxymethyl-7,8-dihydropterin diphosphate. ATP + 6-(Hydroxymethyl)-7,8-dihydropterin <=> AMP + 6-Hydroxymethyl-7,8-dihydropterin diphosphate (R03503, EC 2.7.6.3). Catalysed by 2-amino-4-hydroxy-6-hydroxymethyldihydropteridine diphosphokinase: AK829_11700.
Step 9: From the product of step 7: 6-(Hydroxymethyl)-7,8-dihydropterin => Dihydropteroate. 6-(Hydroxymethyl)-7,8-dihydropterin + 4-Aminobenzoate <=> Dihydropteroate + H2O (R03066, EC 2.5.1.15). Catalysed by dihydropteroate synthase: AK829_05015, AK829_11690.
Step 10: From the product of step 8: 6-Hydroxymethyl-7,8-dihydropterin diphosphate => Dihydropteroate. 6-Hydroxymethyl-7,8-dihydropterin diphosphate + 4-Aminobenzoate <=> Diphosphate + Dihydropteroate (R03067, EC 2.5.1.15). Catalysed by dihydropteroate synthase: AK829_05015, AK829_11690.
Step 11: Dihydropteroate => Dihydrofolate. ATP + Dihydropteroate + L-Glutamate <=> ADP + Orthophosphate + Dihydrofolate (R02237, EC 6.3.2.12, 6.3.2.17). Catalysed by dihydrofolate synthase / folylpolyglutamate synthase: AK829_00410.
Step 12: Dihydrofolate <=> Tetrahydrofolate. Tetrahydrofolate + NAD+ <=> Dihydrofolate + NADH + H+ (R00936, EC 1.5.1.3). Catalysed by dihydrofolate reductase: AK829_06135. Alternatively: Tetrahydrofolate + NADP+ <=> Dihydrofolate + NADPH + H+ (R00939, EC 1.5.1.3). Catalysed by dihydrofolate reductase: AK829_06135.

## Further reactions
- GTP => 2,5-Diamino-6-(5-phospho-D-ribosylamino)pyrimidin-4(3H)-one. GTP + 4 H2O <=> Formate + 2,5-Diamino-6-(5-phospho-D-ribosylamino)pyrimidin-4(3H)-one + 2 Orthophosphate (R00425, EC 3.5.4.25). Catalysed by 3,4-dihydroxy 2-butanone 4-phosphate synthase / GTP cyclohydrolase II: AK829_03110.
- GTP => (8S)-3',8-Cyclo-7,8-dihydroguanosine 5'-triphosphate. GTP + S-Adenosyl-L-methionine + Reduced acceptor <=> (8S)-3',8-Cyclo-7,8-dihydroguanosine 5'-triphosphate + 5'-Deoxyadenosine + L-Methionine + Acceptor (R09394, EC 4.1.99.22). Catalysed by GTP 3',8-cyclase: AK829_04630.
- (8S)-3',8-Cyclo-7,8-dihydroguanosine 5'-triphosphate => Precursor Z. (8S)-3',8-Cyclo-7,8-dihydroguanosine 5'-triphosphate + H2O <=> Precursor Z + Diphosphate (R11372, EC 4.6.1.17). Catalysed by cyclic pyranopterin monophosphate synthase: AK829_04640.
- Adenylated molybdopterin => Molybdoenzyme molybdenum cofactor. Adenylated molybdopterin + Molybdate <=> Molybdoenzyme molybdenum cofactor + AMP + H2O (R09735, EC 2.10.1.1). Catalysed by molybdopterin molybdotransferase: AK829_04635, AK829_04665, AK829_05935.
- 7,8-Dihydroneopterin => 7,8-Dihydroxanthopterin. 7,8-Dihydroneopterin + Oxygen <=> 7,8-Dihydroxanthopterin + Formate + Glycolaldehyde (R11037, EC 1.13.11.81). Catalysed by 7,8-dihydroneopterin aldolase/epimerase/oxygenase: AK829_11695.
- 7,8-Dihydroneopterin <=> 7,8-Dihydromonapterin (R11073, EC 5.1.99.8). Catalysed by 7,8-dihydroneopterin aldolase/epimerase/oxygenase: AK829_11695.
- Dihydrofolate <=> Folate. Dihydrofolate + NAD+ <=> Folate + NADH + H+ (R02235, EC 1.5.1.3). Catalysed by dihydrofolate reductase: AK829_06135.
- Folate => Tetrahydrofolate. Tetrahydrofolate + 2 NAD+ <=> Folate + 2 NADH + 2 H+ (R00937, EC 1.5.1.3). Catalysed by dihydrofolate reductase: AK829_06135.
- Tetrahydrofolate <=> THF-L-glutamate. ATP + Tetrahydrofolate + L-Glutamate <=> ADP + Orthophosphate + THF-L-glutamate (R00942, EC 6.3.2.17). Catalysed by dihydrofolate synthase / folylpolyglutamate synthase: AK829_00410.
- Folate => Tetrahydrofolate. Tetrahydrofolate + 2 NADP+ <=> Folate + 2 NADPH + 2 H+ (R00940, EC 1.5.1.3). Catalysed by dihydrofolate reductase: AK829_06135.
- Dihydrofolate <=> Folate. Dihydrofolate + NADP+ <=> Folate + NADPH + H+ (R02236, EC 1.5.1.3). Catalysed by dihydrofolate reductase: AK829_06135.
- 7,8-Dihydrobiopterin => Tetrahydrobiopterin. Tetrahydrobiopterin + NADP+ <=> 7,8-Dihydrobiopterin + NADPH + H+ (R11765, EC 1.5.1.3). Catalysed by dihydrofolate reductase: AK829_06135.
- Chorismate => 4-Amino-4-deoxychorismate. Chorismate + L-Glutamine <=> 4-Amino-4-deoxychorismate + L-Glutamate (R01716, EC 2.6.1.85). Catalysed by para-aminobenzoate synthetase: AK829_01885.
- 4-Amino-4-deoxychorismate => 4-Aminobenzoate. 4-Amino-4-deoxychorismate <=> 4-Aminobenzoate + Pyruvate (R05553, EC 4.1.3.38). Catalysed by 4-amino-4-deoxychorismate lyase: AK829_11975.
- THF-polyglutamate <=> THF-polyglutamate. ATP + THF-polyglutamate(n) + L-Glutamate <=> ADP + Orthophosphate + THF-polyglutamate(n+1) (R04241, EC 6.3.2.17). Catalysed by dihydrofolate synthase / folylpolyglutamate synthase: AK829_00410.

## Modules complete in this genome
- Tetrahydrofolate biosynthesis, GTP => THF (M00126)
